GDP-alpha-D-mannose biosynthesis in Frankliniella occidentalis

Class: Nucleotide-sugar biosynthesis. Proteins placed by automatic annotation (unreviewed entries).

Sub-pathway: alpha-D-mannose 1-phosphate from D-fructose 6-phosphate
Step 1 of 2: mannose-6-phosphate isomerase (EC 5.3.1.8). Genes: LOC113206434 (A0A6J1SB79)
  D-mannose 6-phosphate = D-fructose 6-phosphate [RHEA:12356]
Step 2 of 2: phosphomannomutase (EC 5.4.2.8). Genes: LOC113211607 (A0A6J1T2G0)
  alpha-D-mannose 1-phosphate = D-mannose 6-phosphate [RHEA:11140]

Not placed at a step:
Other members. Genes: LOC113203610 (A0A6J1RYZ2)
